Aeromonas_bestiarum_S6_bc6_testmultiplegenomes (TheMEMOLab/SalmonMicrobialGenomeAtlas_SMGA): Exchange/demand reaction
Organism: Aeromonas bestiarum
125 reactions and 105 genes.

reaction | equation | compartment | EC | gene rule | PMID
DM_atp_c_: Demand for ATP, Cytosolic | ATP + H2O -> ADP + H+ + phosphate | cytosol | - | - | -
dreplication: DNA replication | -> DNA replication | cytosol | - | Aeromonas_bestiarum_S6_bc6__testmultiplegenomes.RAST.CDS.2085 or (Aeromonas_bestiarum_S6_bc6__testmultiplegenomes.RAST.CDS.142 and Aeromonas_bestiarum_S6_bc6__testmultiplegenomes.RAST.CDS.1195 and Aeromonas_bestiarum_S6_bc6__testmultiplegenomes.RAST.CDS.504 and Aeromonas_bestiarum_S6_bc6__testmultiplegenomes.RAST.CDS.505 and Aeromonas_bestiarum_S6_bc6__testmultiplegenomes.RAST.CDS.176 and Aeromonas_bestiarum_S6_bc6__testmultiplegenomes.RAST.CDS.3658 and Aeromonas_bestiarum_S6_bc6__testmultiplegenomes.RAST.CDS.3285 and Aeromonas_bestiarum_S6_bc6__testmultiplegenomes.RAST.CDS.1390 and Aeromonas_bestiarum_S6_bc6__testmultiplegenomes.RAST.CDS.3659 and Aeromonas_bestiarum_S6_bc6__testmultiplegenomes.RAST.CDS.3661 and Aeromonas_bestiarum_S6_bc6__testmultiplegenomes.RAST.CDS.244 and Aeromonas_bestiarum_S6_bc6__testmultiplegenomes.RAST.CDS.1275 and Aeromonas_bestiarum_S6_bc6__testmultiplegenomes.RAST.CDS.3499 and Aeromonas_bestiarum_S6_bc6__testmultiplegenomes.RAST.CDS.2549) or Aeromonas_bestiarum_S6_bc6__testmultiplegenomes.RAST.CDS.1157 or Aeromonas_bestiarum_S6_bc6__testmultiplegenomes.RAST.CDS.4271 or Aeromonas_bestiarum_S6_bc6__testmultiplegenomes.RAST.CDS.2787 | -
pbiosynthesis: Protein biosynthesis | -> Protein biosynthesis | cytosol | - | (Aeromonas_bestiarum_S6_bc6__testmultiplegenomes.RAST.CDS.4597 and Aeromonas_bestiarum_S6_bc6__testmultiplegenomes.RAST.CDS.3346 and Aeromonas_bestiarum_S6_bc6__testmultiplegenomes.RAST.CDS.3885 and Aeromonas_bestiarum_S6_bc6__testmultiplegenomes.RAST.CDS.126 and Aeromonas_bestiarum_S6_bc6__testmultiplegenomes.RAST.CDS.3898 and Aeromonas_bestiarum_S6_bc6__testmultiplegenomes.RAST.CDS.1199 and Aeromonas_bestiarum_S6_bc6__testmultiplegenomes.RAST.CDS.2966 and Aeromonas_bestiarum_S6_bc6__testmultiplegenomes.RAST.CDS.1866 and Aeromonas_bestiarum_S6_bc6__testmultiplegenomes.RAST.CDS.4264 and Aeromonas_bestiarum_S6_bc6__testmultiplegenomes.RAST.CDS.3891 and Aeromonas_bestiarum_S6_bc6__testmultiplegenomes.RAST.CDS.3901 and Aeromonas_bestiarum_S6_bc6__testmultiplegenomes.RAST.CDS.3558 and Aeromonas_bestiarum_S6_bc6__testmultiplegenomes.RAST.CDS.3557 and Aeromonas_bestiarum_S6_bc6__testmultiplegenomes.RAST.CDS.3888 and Aeromonas_bestiarum_S6_bc6__testmultiplegenomes.RAST.CDS.3902 and Aeromonas_bestiarum_S6_bc6__testmultiplegenomes.RAST.CDS.4270 and Aeromonas_bestiarum_S6_bc6__testmultiplegenomes.RAST.CDS.3894 and Aeromonas_bestiarum_S6_bc6__testmultiplegenomes.RAST.CDS.675 and Aeromonas_bestiarum_S6_bc6__testmultiplegenomes.RAST.CDS.3231 and Aeromonas_bestiarum_S6_bc6__testmultiplegenomes.RAST.CDS.2547 and Aeromonas_bestiarum_S6_bc6__testmultiplegenomes.RAST.CDS.3356 and Aeromonas_bestiarum_S6_bc6__testmultiplegenomes.RAST.CDS.3899 and Aeromonas_bestiarum_S6_bc6__testmultiplegenomes.RAST.CDS.3355 and Aeromonas_bestiarum_S6_bc6__testmultiplegenomes.RAST.CDS.3436 and Aeromonas_bestiarum_S6_bc6__testmultiplegenomes.RAST.CDS.2209 and (Aeromonas_bestiarum_S6_bc6__testmultiplegenomes.RAST.CDS.3703 or Aeromonas_bestiarum_S6_bc6__testmultiplegenomes.RAST.CDS.2484) and Aeromonas_bestiarum_S6_bc6__testmultiplegenomes.RAST.CDS.3882 and Aeromonas_bestiarum_S6_bc6__testmultiplegenomes.RAST.CDS.3896 and (Aeromonas_bestiarum_S6_bc6__testmultiplegenomes.RAST.CDS.3066 or Aeromonas_bestiarum_S6_bc6__testmultiplegenomes.RAST.CDS.2389) and Aeromonas_bestiarum_S6_bc6__testmultiplegenomes.RAST.CDS.3881 and Aeromonas_bestiarum_S6_bc6__testmultiplegenomes.RAST.CDS.1203 and Aeromonas_bestiarum_S6_bc6__testmultiplegenomes.RAST.CDS.3883 and Aeromonas_bestiarum_S6_bc6__testmultiplegenomes.RAST.CDS.2692 and Aeromonas_bestiarum_S6_bc6__testmultiplegenomes.RAST.CDS.2920 and Aeromonas_bestiarum_S6_bc6__testmultiplegenomes.RAST.CDS.3897 and Aeromonas_bestiarum_S6_bc6__testmultiplegenomes.RAST.CDS.2789 and Aeromonas_bestiarum_S6_bc6__testmultiplegenomes.RAST.CDS.2693 and Aeromonas_bestiarum_S6_bc6__testmultiplegenomes.RAST.CDS.2169 and Aeromonas_bestiarum_S6_bc6__testmultiplegenomes.RAST.CDS.1587 and (Aeromonas_bestiarum_S6_bc6__testmultiplegenomes.RAST.CDS.4520 or Aeromonas_bestiarum_S6_bc6__testmultiplegenomes.RAST.CDS.4519) and (Aeromonas_bestiarum_S6_bc6__testmultiplegenomes.RAST.CDS.3498 or Aeromonas_bestiarum_S6_bc6__testmultiplegenomes.RAST.CDS.1586) and Aeromonas_bestiarum_S6_bc6__testmultiplegenomes.RAST.CDS.2969 and Aeromonas_bestiarum_S6_bc6__testmultiplegenomes.RAST.CDS.3345 and Aeromonas_bestiarum_S6_bc6__testmultiplegenomes.RAST.CDS.3732 and Aeromonas_bestiarum_S6_bc6__testmultiplegenomes.RAST.CDS.3821 and Aeromonas_bestiarum_S6_bc6__testmultiplegenomes.RAST.CDS.2921 and Aeromonas_bestiarum_S6_bc6__testmultiplegenomes.RAST.CDS.3890 and Aeromonas_bestiarum_S6_bc6__testmultiplegenomes.RAST.CDS.3903 and Aeromonas_bestiarum_S6_bc6__testmultiplegenomes.RAST.CDS.3889 and Aeromonas_bestiarum_S6_bc6__testmultiplegenomes.RAST.CDS.1285 and Aeromonas_bestiarum_S6_bc6__testmultiplegenomes.RAST.CDS.1303 and Aeromonas_bestiarum_S6_bc6__testmultiplegenomes.RAST.CDS.1513 and Aeromonas_bestiarum_S6_bc6__testmultiplegenomes.RAST.CDS.2950 and Aeromonas_bestiarum_S6_bc6__testmultiplegenomes.RAST.CDS.3895 and Aeromonas_bestiarum_S6_bc6__testmultiplegenomes.RAST.CDS.3887 and Aeromonas_bestiarum_S6_bc6__testmultiplegenomes.RAST.CDS.2953 and Aeromonas_bestiarum_S6_bc6__testmultiplegenomes.RAST.CDS.3892 and Aeromonas_bestiarum_S6_bc6__testmultiplegenomes.RAST.CDS.2596 and Aeromonas_bestiarum_S6_bc6__testmultiplegenomes.RAST.CDS.3893 and Aeromonas_bestiarum_S6_bc6__testmultiplegenomes.RAST.CDS.3879 and Aeromonas_bestiarum_S6_bc6__testmultiplegenomes.RAST.CDS.3884 and Aeromonas_bestiarum_S6_bc6__testmultiplegenomes.RAST.CDS.3886 and Aeromonas_bestiarum_S6_bc6__testmultiplegenomes.RAST.CDS.2922 and Aeromonas_bestiarum_S6_bc6__testmultiplegenomes.RAST.CDS.3905 and Aeromonas_bestiarum_S6_bc6__testmultiplegenomes.RAST.CDS.3232 and Aeromonas_bestiarum_S6_bc6__testmultiplegenomes.RAST.CDS.3880 and Aeromonas_bestiarum_S6_bc6__testmultiplegenomes.RAST.CDS.3731 and Aeromonas_bestiarum_S6_bc6__testmultiplegenomes.RAST.CDS.1204 and Aeromonas_bestiarum_S6_bc6__testmultiplegenomes.RAST.CDS.1201 and Aeromonas_bestiarum_S6_bc6__testmultiplegenomes.RAST.CDS.3653 and Aeromonas_bestiarum_S6_bc6__testmultiplegenomes.RAST.CDS.1202) or Aeromonas_bestiarum_S6_bc6__testmultiplegenomes.RAST.CDS.157 or Aeromonas_bestiarum_S6_bc6__testmultiplegenomes.RAST.CDS.1316 or Aeromonas_bestiarum_S6_bc6__testmultiplegenomes.RAST.CDS.3357 or Aeromonas_bestiarum_S6_bc6__testmultiplegenomes.RAST.CDS.3354 | -
rtranscription: RNA transcription | -> RNA transcription | cytosol | - | (Aeromonas_bestiarum_S6_bc6__testmultiplegenomes.RAST.CDS.3352 or Aeromonas_bestiarum_S6_bc6__testmultiplegenomes.RAST.CDS.3353) and Aeromonas_bestiarum_S6_bc6__testmultiplegenomes.RAST.CDS.2821 and Aeromonas_bestiarum_S6_bc6__testmultiplegenomes.RAST.CDS.3904 and Aeromonas_bestiarum_S6_bc6__testmultiplegenomes.RAST.CDS.1577 and Aeromonas_bestiarum_S6_bc6__testmultiplegenomes.RAST.CDS.2786 and Aeromonas_bestiarum_S6_bc6__testmultiplegenomes.RAST.CDS.3652 and Aeromonas_bestiarum_S6_bc6__testmultiplegenomes.RAST.CDS.2600 and (Aeromonas_bestiarum_S6_bc6__testmultiplegenomes.RAST.CDS.3353 or Aeromonas_bestiarum_S6_bc6__testmultiplegenomes.RAST.CDS.3352) | -
Boundary reactions, cytosol, leaves the system: 5-deoxyribose; Hydroquinone; KDO(2)-lipid IV(A) with laurate.
Boundary reactions, cytosol, both ways: 4,5-dihydroxy-2,3-pentanedione; Produced biomass.
Boundary reactions, extracellular space, both ways: 1,5-Diaminopentane; 2-Dehydro-3-deoxy-D-gluconate; 2-Hydroxyphenylacetate; Acetate; Acetaldehyde; N-acetyl-D-glucosamine; Adenine; Adenosylcobalamin; D-alanine; L-alanine; D-Alanyl-D-alanine; L-arabinose; Arbutin; L-arginine; L-aspartate; Biotin; calcium(2+); Cob(I)alamin; Cadmium; L-cysteinylglycine; Choline; N,N-diacetylchitobiose; Citrate; Chloride; Carbon dioxide; Co2+; Cu2+; Deoxycytidine; Ethanol; Fe2+; Fe3+; Ferrichrome; Formate; D-Fructose; L-Fucose 1-phosphate; Fumarate; D-Glucose 6-phosphate; D-Galactose; D-Galactarate; galactitol; D-Glucosamine; glycolaldehyde; D-glucose; D-glucarate(2-); L-glutamine; L-glutamate; glycine betaine; Glycerol; Glycerol 3-phosphate; Gly-Cys; proton; Water; Hexadecanoate (n-C16:0); Hg2+; L-histidine; Hypoxanthine; L-isoleucine; Indole; potassium; D-lactate; L-leucine; L-lysine; D-Malate; L-malate; Maltose; Maltohexaose; maltotriose; D-Mannose; D-Mannose 6-phosphate; D-Methionine; L-methionine; L-methionine-R-sulfoxide; L-Methionine Sulfoxide; magnesium; Mn2+; D-Mannitol; Sodium; Ammonium; nickel; NMN; Nitrite; Nitrate; O2; octadecanoate (n-C18:0); Ornithine; oxalate(2-); Lead; L-phenylalanine; Protoheme; hydrogenphosphate; (R)-Pantothenate; Diphosphate; Phenylpropanoate; L-proline; Putrescine; D-ribose; Riboflavin; L-Rhamnose; Salicin; D-glucitol; L-serine; Siroheme; sulfate; Spermidine; Succinate; Sucrose; Thiamin; Trehalose; L-tryptophan; thiosulfate(2-); tetradecanoate (n-C14:0); L-tyrosine; uracil; L-valine; Xanthine; Zinc.

Genes: Aeromonas_bestiarum_S6_bc6__testmultiplegenomes.RAST.CDS.2085, Aeromonas_bestiarum_S6_bc6__testmultiplegenomes.RAST.CDS.142, Aeromonas_bestiarum_S6_bc6__testmultiplegenomes.RAST.CDS.1195, Aeromonas_bestiarum_S6_bc6__testmultiplegenomes.RAST.CDS.504, Aeromonas_bestiarum_S6_bc6__testmultiplegenomes.RAST.CDS.505, Aeromonas_bestiarum_S6_bc6__testmultiplegenomes.RAST.CDS.176, Aeromonas_bestiarum_S6_bc6__testmultiplegenomes.RAST.CDS.3658, Aeromonas_bestiarum_S6_bc6__testmultiplegenomes.RAST.CDS.3285, Aeromonas_bestiarum_S6_bc6__testmultiplegenomes.RAST.CDS.1390, Aeromonas_bestiarum_S6_bc6__testmultiplegenomes.RAST.CDS.3659, Aeromonas_bestiarum_S6_bc6__testmultiplegenomes.RAST.CDS.3661, Aeromonas_bestiarum_S6_bc6__testmultiplegenomes.RAST.CDS.244, Aeromonas_bestiarum_S6_bc6__testmultiplegenomes.RAST.CDS.1275, Aeromonas_bestiarum_S6_bc6__testmultiplegenomes.RAST.CDS.3499, Aeromonas_bestiarum_S6_bc6__testmultiplegenomes.RAST.CDS.2549, Aeromonas_bestiarum_S6_bc6__testmultiplegenomes.RAST.CDS.1157, Aeromonas_bestiarum_S6_bc6__testmultiplegenomes.RAST.CDS.4271, Aeromonas_bestiarum_S6_bc6__testmultiplegenomes.RAST.CDS.2787, Aeromonas_bestiarum_S6_bc6__testmultiplegenomes.RAST.CDS.4597, Aeromonas_bestiarum_S6_bc6__testmultiplegenomes.RAST.CDS.3346, Aeromonas_bestiarum_S6_bc6__testmultiplegenomes.RAST.CDS.3885, Aeromonas_bestiarum_S6_bc6__testmultiplegenomes.RAST.CDS.126, Aeromonas_bestiarum_S6_bc6__testmultiplegenomes.RAST.CDS.3898, Aeromonas_bestiarum_S6_bc6__testmultiplegenomes.RAST.CDS.1199, Aeromonas_bestiarum_S6_bc6__testmultiplegenomes.RAST.CDS.2966, Aeromonas_bestiarum_S6_bc6__testmultiplegenomes.RAST.CDS.1866, Aeromonas_bestiarum_S6_bc6__testmultiplegenomes.RAST.CDS.4264, Aeromonas_bestiarum_S6_bc6__testmultiplegenomes.RAST.CDS.3891, Aeromonas_bestiarum_S6_bc6__testmultiplegenomes.RAST.CDS.3901, Aeromonas_bestiarum_S6_bc6__testmultiplegenomes.RAST.CDS.3558, Aeromonas_bestiarum_S6_bc6__testmultiplegenomes.RAST.CDS.3557, Aeromonas_bestiarum_S6_bc6__testmultiplegenomes.RAST.CDS.3888, Aeromonas_bestiarum_S6_bc6__testmultiplegenomes.RAST.CDS.3902, Aeromonas_bestiarum_S6_bc6__testmultiplegenomes.RAST.CDS.4270, Aeromonas_bestiarum_S6_bc6__testmultiplegenomes.RAST.CDS.3894, Aeromonas_bestiarum_S6_bc6__testmultiplegenomes.RAST.CDS.675, Aeromonas_bestiarum_S6_bc6__testmultiplegenomes.RAST.CDS.3231, Aeromonas_bestiarum_S6_bc6__testmultiplegenomes.RAST.CDS.2547, Aeromonas_bestiarum_S6_bc6__testmultiplegenomes.RAST.CDS.3356, Aeromonas_bestiarum_S6_bc6__testmultiplegenomes.RAST.CDS.3899, Aeromonas_bestiarum_S6_bc6__testmultiplegenomes.RAST.CDS.3355, Aeromonas_bestiarum_S6_bc6__testmultiplegenomes.RAST.CDS.3436, Aeromonas_bestiarum_S6_bc6__testmultiplegenomes.RAST.CDS.2209, Aeromonas_bestiarum_S6_bc6__testmultiplegenomes.RAST.CDS.3703, Aeromonas_bestiarum_S6_bc6__testmultiplegenomes.RAST.CDS.2484, Aeromonas_bestiarum_S6_bc6__testmultiplegenomes.RAST.CDS.3882, Aeromonas_bestiarum_S6_bc6__testmultiplegenomes.RAST.CDS.3896, Aeromonas_bestiarum_S6_bc6__testmultiplegenomes.RAST.CDS.3066, Aeromonas_bestiarum_S6_bc6__testmultiplegenomes.RAST.CDS.2389, Aeromonas_bestiarum_S6_bc6__testmultiplegenomes.RAST.CDS.3881, Aeromonas_bestiarum_S6_bc6__testmultiplegenomes.RAST.CDS.1203, Aeromonas_bestiarum_S6_bc6__testmultiplegenomes.RAST.CDS.3883, Aeromonas_bestiarum_S6_bc6__testmultiplegenomes.RAST.CDS.2692, Aeromonas_bestiarum_S6_bc6__testmultiplegenomes.RAST.CDS.2920, Aeromonas_bestiarum_S6_bc6__testmultiplegenomes.RAST.CDS.3897, Aeromonas_bestiarum_S6_bc6__testmultiplegenomes.RAST.CDS.2789, Aeromonas_bestiarum_S6_bc6__testmultiplegenomes.RAST.CDS.2693, Aeromonas_bestiarum_S6_bc6__testmultiplegenomes.RAST.CDS.2169, Aeromonas_bestiarum_S6_bc6__testmultiplegenomes.RAST.CDS.1587, Aeromonas_bestiarum_S6_bc6__testmultiplegenomes.RAST.CDS.4520, Aeromonas_bestiarum_S6_bc6__testmultiplegenomes.RAST.CDS.4519, Aeromonas_bestiarum_S6_bc6__testmultiplegenomes.RAST.CDS.3498, Aeromonas_bestiarum_S6_bc6__testmultiplegenomes.RAST.CDS.1586, Aeromonas_bestiarum_S6_bc6__testmultiplegenomes.RAST.CDS.2969, Aeromonas_bestiarum_S6_bc6__testmultiplegenomes.RAST.CDS.3345, Aeromonas_bestiarum_S6_bc6__testmultiplegenomes.RAST.CDS.3732, Aeromonas_bestiarum_S6_bc6__testmultiplegenomes.RAST.CDS.3821, Aeromonas_bestiarum_S6_bc6__testmultiplegenomes.RAST.CDS.2921, Aeromonas_bestiarum_S6_bc6__testmultiplegenomes.RAST.CDS.3890, Aeromonas_bestiarum_S6_bc6__testmultiplegenomes.RAST.CDS.3903, Aeromonas_bestiarum_S6_bc6__testmultiplegenomes.RAST.CDS.3889, Aeromonas_bestiarum_S6_bc6__testmultiplegenomes.RAST.CDS.1285, Aeromonas_bestiarum_S6_bc6__testmultiplegenomes.RAST.CDS.1303, Aeromonas_bestiarum_S6_bc6__testmultiplegenomes.RAST.CDS.1513, Aeromonas_bestiarum_S6_bc6__testmultiplegenomes.RAST.CDS.2950, Aeromonas_bestiarum_S6_bc6__testmultiplegenomes.RAST.CDS.3895, Aeromonas_bestiarum_S6_bc6__testmultiplegenomes.RAST.CDS.3887, Aeromonas_bestiarum_S6_bc6__testmultiplegenomes.RAST.CDS.2953, Aeromonas_bestiarum_S6_bc6__testmultiplegenomes.RAST.CDS.3892, Aeromonas_bestiarum_S6_bc6__testmultiplegenomes.RAST.CDS.2596, Aeromonas_bestiarum_S6_bc6__testmultiplegenomes.RAST.CDS.3893, Aeromonas_bestiarum_S6_bc6__testmultiplegenomes.RAST.CDS.3879, Aeromonas_bestiarum_S6_bc6__testmultiplegenomes.RAST.CDS.3884, Aeromonas_bestiarum_S6_bc6__testmultiplegenomes.RAST.CDS.3886, Aeromonas_bestiarum_S6_bc6__testmultiplegenomes.RAST.CDS.2922, Aeromonas_bestiarum_S6_bc6__testmultiplegenomes.RAST.CDS.3905, Aeromonas_bestiarum_S6_bc6__testmultiplegenomes.RAST.CDS.3232, Aeromonas_bestiarum_S6_bc6__testmultiplegenomes.RAST.CDS.3880, Aeromonas_bestiarum_S6_bc6__testmultiplegenomes.RAST.CDS.3731, Aeromonas_bestiarum_S6_bc6__testmultiplegenomes.RAST.CDS.1204, Aeromonas_bestiarum_S6_bc6__testmultiplegenomes.RAST.CDS.1201, Aeromonas_bestiarum_S6_bc6__testmultiplegenomes.RAST.CDS.3653, Aeromonas_bestiarum_S6_bc6__testmultiplegenomes.RAST.CDS.1202, Aeromonas_bestiarum_S6_bc6__testmultiplegenomes.RAST.CDS.157, Aeromonas_bestiarum_S6_bc6__testmultiplegenomes.RAST.CDS.1316, Aeromonas_bestiarum_S6_bc6__testmultiplegenomes.RAST.CDS.3357, Aeromonas_bestiarum_S6_bc6__testmultiplegenomes.RAST.CDS.3354, Aeromonas_bestiarum_S6_bc6__testmultiplegenomes.RAST.CDS.3352, Aeromonas_bestiarum_S6_bc6__testmultiplegenomes.RAST.CDS.3353, Aeromonas_bestiarum_S6_bc6__testmultiplegenomes.RAST.CDS.2821, Aeromonas_bestiarum_S6_bc6__testmultiplegenomes.RAST.CDS.3904, Aeromonas_bestiarum_S6_bc6__testmultiplegenomes.RAST.CDS.1577, Aeromonas_bestiarum_S6_bc6__testmultiplegenomes.RAST.CDS.2786, Aeromonas_bestiarum_S6_bc6__testmultiplegenomes.RAST.CDS.3652, Aeromonas_bestiarum_S6_bc6__testmultiplegenomes.RAST.CDS.2600